MapMan bin: Nucleotide metabolism > deoxynucleotides > salvage pathway > thymidine kinase (TK1)
Species: Secale cereale
Database: MapMan bin assignment (PLAZA 5.0)
Identifier: 6.3.2.1
Parent bin: Nucleotide metabolism > deoxynucleotides > salvage pathway

Genes assigned to this bin (1):
- GWHGASIY005038
